EMBL GEMs Janibacter melonis CD11 4: Propanoate metabolism
Organism: Janibacter melonis CD11 4
3 reactions and 5 genes.
The model file names no subsystems; reactions are grouped by the subsystem or pathway that their identifiers have in BiGG, VMH, KEGG or MetaCyc, so a group may be only a fragment of its pathway.

reaction | equation | compartment | EC | gene rule | PMID
ACS2: Acetyl-CoA synthase (propionate) | ATP + CoA + Propionate (n-C3:0) -> AMP + Propanoyl-CoA + Diphosphate | cytosol | 6.2.1.17 | WP_083968496.1 | -
PPCOAC: Propionyl-CoA carboxylase | ATP + Bicarbonate + Propanoyl-CoA -> ADP + H+ + (S)-Methylmalonyl-CoA + Phosphate | cytosol | 6.4.1.3 | WP_068273434.1 or (WP_068277007.1 and WP_083968635.1) | -
MMTSAO: (S)-Methylmalonate semialdehyde:NAD+ oxidoreductase (CoA-propanoylating) | CoA + NAD+ + (S)-Methylmalonate semialdehyde -> CO2 + NADH + Propanoyl-CoA | cytosol | 1.2.1.27 | EEW87_RS11310 | -